Organism: Amycolatopsis echigonensis. Proteins placed by automatic annotation (unreviewed entries).

Other members. Genes: ATK30_1480 (A0A2N3WA32), ATK30_6931 (A0A2N3WQ36)

Pathway: phytoene biosynthesis (carotenoid biosynthesis) in Amycolatopsis echigonensis.
